# Amino Sugar Metabolism (SMP0087175, PW088194)

Organism: Bos taurus
Category: Metabolite Pathway / Metabolic
Propagated by homology from SMP0000045

## Summary
Amino sugars are sugar molecules containing an amine group. They make up many polysaccharides including, glycosaminoglycans or mucopolysaccharides.

## Steps
1. Glucosamine + Adenosine triphosphate => Glucosamine 6-phosphate + Adenosine diphosphate; catalysed by Hexokinase-1 (HK1); EC 2.7.1.1; in Mitochondrial Outer Membrane
2. Glucosamine 6-phosphate + Acetyl-CoA => N-Acetyl-D-Glucosamine 6-Phosphate + Coenzyme A; catalysed by Glucosamine 6-phosphate N-acetyltransferase (GNPNAT1); EC 2.3.1.4; in Cytoplasm
3. N-Acetyl-D-Glucosamine 6-Phosphate <=> N-Acetyl-glucosamine 1-phosphate; catalysed by Phosphoacetylglucosamine mutase (PGM3); EC 5.4.2.3; in Cytoplasm
4. Uridine triphosphate + N-Acetyl-glucosamine 1-phosphate => Uridine diphosphate-N-acetylglucosamine + Pyrophosphate; catalysed by UDP-N-acetylglucosamine pyrophosphorylase 1 (UAP1); in Cytoplasm
5. Uridine diphosphate-N-acetylglucosamine + Water => N-Acetylmannosamine + Uridine 5'-diphosphate; catalysed by Bifunctional UDP-N-acetyl glucosamine 2-epimerase / N-acetylmannosamine kinase (GNE); in Cytoplasm
6. N-Acetylmannosamine + Adenosine triphosphate => N-Acetyl-D-mannosamine 6-phosphate + Adenosine diphosphate; catalysed by Bifunctional UDP-N-acetyl glucosamine 2-epimerase / N-acetylmannosamine kinase (GNE); in Cytoplasm
7. N-Acetyl-D-mannosamine 6-phosphate + Water + Phosphoenolpyruvic acid <=> N-Acetylneuraminate 9-phosphate + Phosphate; catalysed by N-acetylneuraminate synthase (NANS); in Cytoplasm
8. N-Acetylneuraminate 9-phosphate + Water => N-Acetylneuraminic acid + Phosphate; catalysed by N-acetylneuraminic acid phosphatase (NANP); EC 3.1.3.29; in Cytoplasm
9. Transport: N-Acetylneuraminic acid [Cytosol] => N-Acetylneuraminic acid [Lysosome]; transporter: Vesicular glutamate transporter 2 (SLC17A6)
10. N-Acetylneuraminic acid + Cytidine triphosphate <=> Pyrophosphate + Cytidine monophosphate N-acetylneuraminic acid; catalysed by N-acylneuraminate cytidylyltransferase (CMAS); EC 2.7.7.43; in Nucleus
11. N-Acetylneuraminic acid => Pyruvic acid + N-Acetylmannosamine; catalysed by N-acetylneuraminate lyase (NPL); EC 4.1.3.3; in Cytoplasm
12. N-Acetylmannosamine + Water + Phosphoenolpyruvic acid => N-Acetylneuraminic acid + Phosphate; catalysed by N-acetylneuraminate synthase (NANS); in Cytoplasm
13. N-Acetyl-D-Glucosamine 6-Phosphate + Water => Glucosamine 6-phosphate + Acetic acid; catalysed by N-acetylglucosamine-6-phosphate deacetylase (AMDHD2); EC 3.5.1.25; in Cytoplasm
14. Glucosamine 6-phosphate + Water => Ammonia + Fructose 6-phosphate; catalysed by Glucosamine-6-phosphate isomerase 1 (GNPDA1); EC 3.5.99.6; in Cytoplasm
15. L-Glutamine + Fructose 6-phosphate => Glucosamine 6-phosphate + L-Glutamic acid; catalysed by Glutamine--fructose-6-phosphate aminotransferase (GFPT2); EC 2.6.1.16; in Cytoplasm
16. D-Fructose + Adenosine triphosphate => Fructose 6-phosphate + Adenosine diphosphate; catalysed by Hexokinase-1 (HK1); EC 2.7.1.1; in Mitochondrial Outer Membrane
17. Chitin => N-Acetyl-D-glucosamine; catalysed by Acidic mammalian chitinase (CHIA); EC 3.2.1.14; in Lysosome
18. N-Acetyl-D-glucosamine <=> N-Acetylmannosamine; catalysed by N-acylglucosamine 2-epimerase (RENBP); EC 5.1.3.8; in Cytoplasm
19. N-Acetyl-D-glucosamine + Adenosine triphosphate <=> N-Acetyl-D-Glucosamine 6-Phosphate + Adenosine diphosphate; catalysed by N-acetyl-D-glucosamine kinase (NAGK); EC 2.7.1.59; in Cytoplasm
20. Chitin => Chitobiose; catalysed by Acidic mammalian chitinase (CHIA); EC 3.2.1.14; in Lysosome
21. Water + Chitobiose => 2 N-Acetyl-D-glucosamine; catalysed by Beta-hexosaminidase subunit alpha (HEXA); EC 3.2.1.52; in Lysosome

## Proteins
Glutamine--fructose-6-phosphate aminotransferase [isomerizing] 2 (GFPT2, Q08DQ2); Acidic mammalian chitinase (CHIA, Q3SZE1); N-acetyl-D-glucosamine kinase (NAGK, Q3SZM9); Glucosamine-phosphate N-acetyltransferase 1 (GNPNAT1, F1N5F5); Vesicular glutamate transporter 2 (SLC17A6, A6QLI1); Phosphoacetylglucosamine mutase (PGM3, F1MS56); Glucosamine-6-phosphate isomerase 1 (GNPDA1, A4FV08); N-acylglucosamine 2-epimerase (RENBP, Q2KIS1); UDP-N-acetylglucosamine pyrophosphorylase 1 (UAP1, F1MJP7); N-acetylneuraminate synthase (NANS, Q1RMX7); Hexokinase-1 (HK1, P27595); Bifunctional UDP-N-acetylglucosamine 2-epimerase/N-acetylmannosamine kinase (GNE, F1MIL9); N-acylneuraminate cytidylyltransferase (CMAS, Q3SZM5); N-acetylneuraminic acid phosphatase (NANP, A7YWM8); N-acetylneuraminate lyase (NPL, Q29RY9); N-acetylglucosamine-6-phosphate deacetylase (AMDHD2, A7MBC0); Beta-hexosaminidase subunit alpha (HEXA, Q0V8R6)

## Metabolites
Acetic acid; Acetyl-CoA; Adenosine diphosphate; Adenosine triphosphate; Ammonia; Chitin; Chitobiose; Coenzyme A; Cytidine monophosphate N-acetylneuraminic acid; Cytidine triphosphate; D-Fructose; Fructose 6-phosphate; Glucosamine; Glucosamine 6-phosphate; L-Glutamic acid; L-Glutamine; N-Acetyl-D-Glucosamine 6-Phosphate; N-Acetyl-D-glucosamine; N-Acetyl-D-mannosamine 6-phosphate; N-Acetyl-glucosamine 1-phosphate; N-Acetylmannosamine; N-Acetylneuraminate 9-phosphate; N-Acetylneuraminic acid; Phosphate; Phosphoenolpyruvic acid; Pyrophosphate; Pyruvic acid; Uridine 5'-diphosphate; Uridine diphosphate-N-acetylglucosamine; Uridine triphosphate; Water

## References
PMID 11591385, PMID 16305752, PMID 19393038, PMID 2719857, PMID 1783373